Organism: Boseaceae bacterium BT-24-1, genome GCA_025846845.1 (Alphaproteobacteria); 6 of 8 orthologous groups of one pathway present.

- CysN, Sulfate adenylyltransferase large subunit (COG2895; EC 2.7.7.4): OIU35_02480 (MCV9935220.1, 542 aa)
- CysH, Phosphoadenylyl sulfate (PAPS) reductase (COG0175; EC 1.8.4.8): OIU35_02485 (MCV9935221.1, 300 aa), OIU35_02490 (MCV9935222.1, 252 aa)
- CysJ, Sulfite reductase alpha subunit (flavoprotein) (COG0369; EC 1.8.1.2): OIU35_04030 (MCV9935523.1, 527 aa)
- CysI, Sulfite reductase beta subunit (hemoprotein) (COG0155; EC 1.8.1.2): OIU35_01915 (MCV9935109.1, 556 aa), OIU35_04035 (MCV9935524.1, 598 aa), OIU35_29660 (MCV9940538.1, 428 aa)
- CysE, Serine acetyltransferase (COG1045; EC 2.3.1.30): OIU35_26680 (MCV9939954.1, 282 aa), OIU35_28705 (MCV9940351.1, 1338 aa)
- CysK, Cysteine synthase (COG0031; EC 2.5.1.47): OIU35_05860 (MCV9935881.1, 320 aa), OIU35_13305 (MCV9937332.1, 350 aa), OIU35_27460 (MCV9940110.1, 347 aa), OIU35_28205 (MCV9940258.1, 324 aa)
Not found in this genome: MET3 (COG2046), CysC (COG0529)

Pathway or system: Cysteine biosynthesis.
